UDP-N-acetyl-alpha-D-glucosamine biosynthesis in Hydatigera taeniaeformis

Class: Nucleotide-sugar biosynthesis. Proteins placed by automatic annotation (unreviewed entries).

Sub-pathway: N-acetyl-alpha-D-glucosamine 1-phosphate from alpha-D-glucosamine 6-phosphate (route I)
Step 1 of 2: glucosamine-phosphate N-acetyltransferase (EC 2.3.1.4). Genes: TTAC_LOCUS9259 (A0A0R3X6W9)
  D-glucosamine 6-phosphate + acetyl-CoA = N-acetyl-D-glucosamine 6-phosphate + CoA + H(+) [RHEA:10292]
